LPS lipid A biosynthesis in Fervidicola ferrireducens

Class: Bacterial outer membrane biogenesis. Proteins placed by automatic annotation (unreviewed entries).

Member: UDP-N-acetylglucosamine diphosphorylase (EC 2.7.7.23); glucosamine-1-phosphate N-acetyltransferase (EC 2.3.1.157). Genes: glmU (AN618_08440, A0A140LBA7)
  N-acetyl-alpha-D-glucosamine 1-phosphate + UTP + H(+) = UDP-N-acetyl-alpha-D-glucosamine + diphosphate [RHEA:13509]
  alpha-D-glucosamine 1-phosphate + acetyl-CoA = N-acetyl-alpha-D-glucosamine 1-phosphate + CoA + H(+) [RHEA:13725]
